EMBL GEMs Corynebacterium halotolerans YIM 70093 DSM 44683: genome-scale metabolic model of Corynebacterium halotolerans YIM 70093 DSM 44683
Built automatically with CarveMe from the RefSeq genome (Machado et al. 2018, PMID 30192979).

The model has 1419 reactions, 1045 metabolites and 708 genes. Metabolites by compartment: cytosol 750, periplasm 163, extracellular space 132.
The model file names no subsystems; reactions are grouped by the subsystem or pathway that their identifiers have in BiGG, VMH, KEGG or MetaCyc, so a group may be only a fragment of its pathway.

Subsystems (reactions, genes):
- Transport, Inner Membrane: 132, 49
- Exchange and demand reactions: 132, 0
- Cofactor and Prosthetic Group Biosynthesis: 115, 101
- Transport: 89, 70
- Glycerophospholipid metabolism: 87, 10
- Alternate Carbon Metabolism: 85, 67
- Nucleotide Salvage Pathway: 68, 36
- Cell Envelope Biosynthesis: 55, 31
- Transport, Outer Membrane Porin: 39, 1
- Inorganic Ion Transport and Metabolism: 38, 20
- Transport, extracellular: 36, 26
- Membrane Lipid Metabolism: 29, 9
- Arginine and proline metabolism: 27, 23
- Aromatic Compounds Degradation, Toluene Pathway: 24, 9
- Purine and Pyrimidine Biosynthesis: 21, 24
- Glycolysis / Gluconeogenesis: 21, 29
- Tyrosine, Tryptophan, and Phenylalanine Metabolism: 20, 21
- Valine, leucine, and isoleucine metabolism: 19, 14
- Lipopolysaccharide Biosynthesis / Recycling: 19, 2
- Oxidative Phosphorylation: 16, 33
- Aromatic Compounds Degradation, B Ketoadipate pathway: 14, 17
- Reactions with no subsystem: 14, 10
- Folate Metabolism: 14, 14
- Methionine Metabolism: 13, 12
- Histidine metabolism: 13, 12
- Transport, Outer Membrane: 12, 0
- Murein Recycling: 12, 3
- Threonine and Lysine Metabolism: 12, 14
- Citric Acid Cycle: 11, 12
- Aromatic Compound degradation: 9, 4
- Pyruvate metabolism: 9, 10
- Cysteine Metabolism: 9, 10
- Glycine and Serine Metabolism: 9, 11
- Alanine and Aspartate Metabolism: 8, 10
- Carbohydrates and related molecules: 8, 8
- Pentose phosphate pathway: 8, 8
- Anaplerotic Reactions: 8, 8
- 4 hydroxyphenylacetate catabolism: 7, 7
- Redox Metabolism: 7, 11
- Lysine metabolism: 6, 5
- Sulfur metabolism: 5, 3
- Nitrogen metabolism: 5, 4
- Murein Biosynthesis: 5, 6
- Amino Acid Metabolism: 4, 6
- Methylglyoxal Metabolism: 4, 7
- Polyprenyl Metabolism: 4, 1
- Valine, leucine and isoleucine degradation: 4, 3
- Glyoxylate Metabolism: 4, 4
- Tyrosine metabolism: 3, 3
- Lipids: 3, 1
- Fatty Acid Degradation: 3, 3
- Vitamins and Cofactor Biosynthesis: 3, 3
- Nucleotide Metabolism: 3, 3
- TCA cycle: 3, 3
- Fatty acid activation: 3, 3
- Central Metabolism: 3, 5
- Galactose metabolism: 3, 1
- Amino acids and related molecules: 3, 1
- Glutamate metabolism: 3, 4
- PHAs Metabolism: 2, 1
- Propanoate metabolism: 2, 2
- Glycerolipid metabolism: 2, 4
- Glycine, serine and threonine metabolism: 2, 3
- Fatty Acid Metabolism: 2, 1
- Purine metabolism: 2, 1
- Riboflavin metabolism: 2, 2
- Fatty acid synthesis: 2, 0
- Photosynthesis: 2, 1
- Glyoxylate and dicarboxylate metabolism: 2, 4
- Sugar Metabolism: 2, 2
- Biomass and maintenance functions: 2, 3
- Gluconeogenesis: 2, 1
- Respiration: 2, 1
- Cofactor Metabolism: 2, 2
- Benzoate degradation: 1, 2
- Urea cycle and metabolism of amino groups: 1, 1
- Aminosugars metabolism: 1, 1
- Thiamine metabolism: 1, 0
- IMP Biosynthesis: 1, 3
- Ubiquinone Biosynthesis: 1, 1
- Starch metabolism: 1, 1
- beta-Alanine metabolism: 1, 0
- Alternate Carbon and Nitrogen source, Amines and Polyamines Metabolism: 1, 2
- Starch and sucrose metabolism: 1, 1
- Cellulose Metabolism: 1, 0
- Other Amino Acid Metabolism: 1, 3
- Pyrimidine metabolism: 1, 1
- Secondary transporters: 1, 1
- Folate biosynthesis: 1, 0
- UTP/CTP de novo Synthesis: 1, 1
- Phenylacetyl-CoA pathway: 1, 4
- One carbon pool by folate: 1, 1
- DGLU transport: 1, 0
- Glycogen Metabolism: 1, 1
- Calvin cycle/Pentose phosphate pathway: 1, 0
- Glutathione metabolism: 1, 1
- Butanoate metabolism: 1, 1
- Terpenoid backbone biosynthesis: 1, 1
- Glycine, serine, alanine, and threonine metabolism: 1, 1
- ICIT transport: 1, 1
- Channel-type facilitator: 1, 3
- Fructose and mannose metabolism: 1, 1
- Inositol phosphate metabolism: 1, 1
- 1 2 Propanediol Catabolism: 1, 1
- Inositol Metabolism: 1, 1
- Nicotinate and nicotinamide metabolism: 1, 1
- Other: 1, 0
- NAD Metabolism: 1, 0
- Nitrite metabolism: 1, 1
- Aromatic Acid Breakdown: 1, 0
- Phenylalanine metabolism: 1, 5
- CoA Biosynthesis: 1, 1
- Nucleotides: 1, 2
- Alanine, aspartate and glutamate metabolism: 1, 0
- Oxidoreduction of electron transfer metabolites: 1, 1
- SUCC transport: 1, 1
- SUC transport: 1, 0
- Cofactor and Prosthetic Group Metabolism: 1, 3
- Tryptophan metabolism: 1, 1
- UREA CYCLE: 1, 7

Biomass reaction Biomass reaction: 0.000215957 10-Formyltetrahydrofolate + 0.497466 L-Alanine + 0.000215957 S-Adenosyl-L-methionine + 0.286451 L-Arginine + 0.233442 L-Asparagine + 0.233442 L-Aspartate + 52.4155 ATP + 0.00504062 Calcium + 0.00504062 Chloride + 0.000557809 Coenzyme A + 9.68419e-05 Co2+ + 0.129292 CTP + 0.000686609 Cu2+ + 0.0886878 L-Cysteine + 0.0253397 DATP + 0.0261638 DCTP + 0.0261638 DGTP + 0.0253397 DTTP + 0.000215957 Flavin adenine dinucleotide oxidized + 0.00650293 Fe2+ + 0.00756142 Fe3+ + 0.254849 L-Glutamine + 0.254849 L-Glutamate + 0.59329 Glycine + 0.208303 GTP + 47.0666 H2O + 0.0917461 L-Histidine + 0.281354 L-Isoleucine + 0.189029 Potassium + 0.436303 L-Leucine + 0.332324 L-Lysine + 0.148832 L-Methionine + 0.00840103 Magnesium + 0.000215957 5,10-Methylenetetrahydrofolate + 0.000669178 Mn2+ + 9.68419e-05 Menaquinol 8 + 0.00177318 Nicotinamide adenine dinucleotide + 0.000432883 Nicotinamide adenine dinucleotide phosphate + 0.179414 L-Phenylalanine + 0.214074 L-Proline + 0.000215957 Pyridoxal 5'-phosphate + 0.000215957 Riboflavin + 0.208977 L-Serine + 0.004201 Sulfate + 0.000215957 5,6,7,8-Tetrahydrofolate + 0.000215957 Thiamine diphosphate + 0.245675 L-Threonine + 0.0550478 L-Tryptophan + 0.133541 L-Tyrosine + 0.0968419 Undecaprenyl-diphospho-N-acetylmuramoyl-(N-acetylglucosamine)-L-ala-D-glu-meso-2,6-diaminopimeloyl-D-ala-D-ala + 0.139553 UTP + 0.409798 L-Valine + 0.000330231 Zinc => 52.2462 ADP + 52.2462 H+ + 52.242 Phosphate + 0.749462 Diphosphate